L-proline degradation into L-glutamate in Geobacter argillaceus

Class: Amino-acid degradation. Proteins placed by automatic annotation (unreviewed entries).

Sub-pathway: L-glutamate from L-proline
Step 2 of 2: L-glutamate gamma-semialdehyde dehydrogenase (EC 1.2.1.88). Genes: JN12_01272 (A0A562VPL6)
  L-glutamate 5-semialdehyde + NAD(+) + H2O = L-glutamate + NADH + 2 H(+) [RHEA:30235]
